Organism: Paenibacillus tyrphae. Proteins placed by automatic annotation (unreviewed entries).

Member: thymidylate synthase (EC 2.1.1.45). Genes: thyA (ET33_07705, A0A081P1P7)
  dUMP + (6R)-5,10-methylene-5,6,7,8-tetrahydrofolate = 7,8-dihydrofolate + dTMP [RHEA:12104]

Pathway: dTTP biosynthesis (pyrimidine metabolism) in Paenibacillus tyrphae.
